Organism: Rattus norvegicus (translated from human by orthology)
Evidence: text mining, prediction, high-throughput screens or automatic expansion of pathway diagrams; not curated as such by hand

Text-mined or predicted regulation:
1. Esr1 regulates transcription of [this gene product] [HTRIdb, PAZAR, DoRothEA confidence D; PMID 18414489]
2. Transcription factors without a cited paper, each regulates transcription of [this gene product]: A0A8I5ZMQ8, A6IHU9, Egr1, Zfp263 [PAZAR, DoRothEA confidence D]; Ets1, Tal1 [ARACNe-GTEx, PAZAR, DoRothEA confidence D]; Tfap2c [JASPAR, PAZAR, DoRothEA confidence C]

Target: Ramp3
Identifier: A0A8I6AKX1